LPS core biosynthesis in Enterovirga aerilata

Class: Bacterial outer membrane biogenesis. Proteins placed by automatic annotation (unreviewed entries).

Member: lipid IVA 3-deoxy-D-manno-octulosonic acid transferase (EC 2.4.99.12). Genes: HJG44_11295 (A0A849IGB8)
  lipid IVA (E. coli) + CMP-3-deoxy-beta-D-manno-octulosonate = alpha-Kdo-(2->6)-lipid IVA (E. coli) + CMP + H(+) [RHEA:28066]
